# Histidine metabolism - Methanobrevibacter sp. YE315
KEGG pathway meye00340
Organism: Methanobrevibacter sp. YE315 (Prokaryotes > Archaea > Methanobacteriota > Methanobrevibacter)
Derived from the reference map by orthology, which does not show that the pathway is active here.
Class: Metabolism > Amino acid metabolism

Histidine biosynthesis, PRPP => histidine (module M00026, partly present):
(1) 5-Phospho-alpha-D-ribose 1-diphosphate <=> 1-(5-Phospho-D-ribosyl)-ATP. 1-(5-Phospho-D-ribosyl)-ATP + Diphosphate <=> ATP + 5-Phospho-alpha-D-ribose 1-diphosphate (R01071, EC 2.4.2.17). Catalysed by ATP phosphoribosyltransferase: TL18_00120.
(2) 1-(5-Phospho-D-ribosyl)-ATP => Phosphoribosyl-AMP. 1-(5-Phospho-D-ribosyl)-ATP + H2O <=> Phosphoribosyl-AMP + Diphosphate (R04035, EC 3.6.1.31). Catalysed by phosphoribosyl-ATP pyrophosphohydrolase: TL18_09745.
(3) Phosphoribosyl-AMP => 5-(5-Phospho-D-ribosylaminoformimino)-1-(5-phosphoribosyl)-imidazole-4-carboxamide. Phosphoribosyl-AMP + H2O <=> 5-(5-Phospho-D-ribosylaminoformimino)-1-(5-phosphoribosyl)-imidazole-4-carboxamide (R04037, EC 3.5.4.19). Catalysed by phosphoribosyl-AMP cyclohydrolase: TL18_10195.
(4) 5-(5-Phospho-D-ribosylaminoformimino)-1-(5-phosphoribosyl)-imidazole-4-carboxamide <=> N-(5'-Phospho-D-1'-ribulosylformimino)-5-amino-1-(5''-phospho-D-ribosyl)-4-imidazolecarboxamide (R04640, EC 5.3.1.16). Catalysed by phosphoribosylformimino-5-aminoimidazole carboxamide ribotide isomerase: TL18_08095, TL18_04075.
(5) N-(5'-Phospho-D-1'-ribulosylformimino)-5-amino-1-(5''-phospho-D-ribosyl)-4-imidazolecarboxamide => D-erythro-1-(Imidazol-4-yl)glycerol 3-phosphate. N-(5'-Phospho-D-1'-ribulosylformimino)-5-amino-1-(5''-phospho-D-ribosyl)-4-imidazolecarboxamide + L-Glutamine <=> D-erythro-1-(Imidazol-4-yl)glycerol 3-phosphate + 1-(5'-Phosphoribosyl)-5-amino-4-imidazolecarboxamide + L-Glutamate (R04558, EC 4.3.2.10). Catalysed by imidazole glycerol-phosphate synthase subunit HisF: TL18_00665; imidazole glycerol-phosphate synthase subunit HisH: hisH (TL18_10055).
(6) D-erythro-1-(Imidazol-4-yl)glycerol 3-phosphate => 3-(Imidazol-4-yl)-2-oxopropyl phosphate. D-erythro-1-(Imidazol-4-yl)glycerol 3-phosphate <=> 3-(Imidazol-4-yl)-2-oxopropyl phosphate + H2O (R03457, EC 4.2.1.19). Catalysed by imidazoleglycerol-phosphate dehydratase: TL18_10285.
(7) 3-(Imidazol-4-yl)-2-oxopropyl phosphate <=> L-Histidinol phosphate. L-Histidinol phosphate + 2-Oxoglutarate <=> 3-(Imidazol-4-yl)-2-oxopropyl phosphate + L-Glutamate (R03243, EC 2.6.1.9). Catalysed by histidinol-phosphate aminotransferase: TL18_01360.
(8) L-Histidinol phosphate => L-Histidinol. Reaction R03013. No gene is listed for this step.
(9) L-Histidinol => L-Histidinal. L-Histidinol + NAD+ <=> L-Histidinal + NADH + H+ (R03012, EC 1.1.1.23). Catalysed by histidinol dehydrogenase: TL18_10500.
(10) L-Histidinal => L-Histidine. L-Histidinal + H2O + NAD+ <=> L-Histidine + NADH + H+ (R01163, EC 1.1.1.23). Catalysed by histidinol dehydrogenase: TL18_10500.
